Nitrogen metabolism in Geobacter daltonii FRC 32
Subsystem of EMBL GEMs Geobacter daltonii FRC 32, a genome-scale metabolic model of Geobacter daltonii FRC 32. It holds 9 reactions and 13 genes.
The model file names no subsystems; reactions are grouped by the subsystem or pathway that their identifiers have in BiGG, VMH, KEGG or MetaCyc, so a group may be only a fragment of its pathway.

reaction | equation | compartment | EC | gene rule | PMID
Agmatine deaminase | Agmatine + H2O => H+ + Ammonium + N-Carbamoylputrescine | cytosol | 3.5.3.12 | WP_012647428.1 | -
N-carbamoylputrescine amidohydrolase | 2 H+ + 2 H2O + N-Carbamoylputrescine => Bicarbonate + Ammonium + Putrescine | cytosol | - | WP_012647427.1 | -
Allantoinase | Allantoin + H2O => Allantoate + H+ | cytosol | 3.5.2.5 | WP_012646381.1 | -
Nitrous oxide reductase (nadh) | H+ + Nitrous oxide + NADH => H2O + NAD+ + Nitrogen | cytosol | 1.7.99.6 | WP_041267421.1 | -
Nitrogenase | 16 ATP + 16 H2O + 4 Ferredoxin (reduced form 4:2) + Nitrogen => 16 ADP + 6 H+ + H2 + 2 Ammonium + 16 Phosphate + 4 Ferredoxin (oxidized form 4:2) | cytosol | - | WP_012647654.1 and WP_012647655.1 and WP_012647657.1 and WP_012647661.1 and WP_012647662.1 and WP_012647663.1 and WP_012647664.1 | -
Nitric Oxide reductase (cytochrome b) periplasmic | Menaquinol 8 [cytosol] + 2 Nitric oxide [periplasm] => Menaquinone 8 [cytosol] + H2O [periplasm] + Nitrous oxide [periplasm] | several | - | WP_012645124.1 | -
Nitrite Reductase (Ubiquinole-8, periplasm) | 3 Ubiquinol-8 [cytosol] + 2 H+ [periplasm] + Nitrite [periplasm] => 3 Ubiquinone-8 [cytosol] + 2 H2O [periplasm] + Ammonium [periplasm] | several | - | - | -
Nitrite reductase (cytochrome) periplasmic | 8 H+ + Nitrite + 6 Periplasmic cytochromes c type - reduced => 2 H2O + Ammonium + 6 Periplasmic cytochromes c type oxidized | periplasm | - | WP_012648182.1 | -
Ureidoglycolate hydrolase | 2 H+ + H2O + (-)-Ureidoglycolate => CO2 + Glyoxylate + 2 Ammonium | cytosol | 3.5.3.19 | - | -